RNA processing > organelle machinery > plastidial mRNA stabilisation > ribonucleoprotein (CP33a)
Citrus clementina, MapMan bin assignment (PLAZA 5.0)

Identifier: 16.11.2.3
Parent bin: RNA processing > organelle machinery > plastidial mRNA stabilisation

Genes assigned to this bin (1):
- LOC18039742 (33 kDa ribonucleoprotein, chloroplastic)
